Prephenate biosynthesis in Oceanisphaera arctica

Class: Metabolic intermediate biosynthesis. Proteins placed by automatic annotation (unreviewed entries).

Other members. Genes: tyrA (UN63_00070, A0A2P5TRC1)
